Organism: Paradevosia tibetensis. Proteins placed by automatic annotation (unreviewed entries).

Sub-pathway: S-methyl-5-thio-alpha-D-ribose 1-phosphate from S-methyl-5'-thioadenosine (phosphorylase route)
Step 1 of 1: S-methyl-5'-thioadenosine phosphorylase (EC 2.4.2.28). Genes: mtnP (FNA67_16090, A0A5B9DRB9)
  S-methyl-5'-thioadenosine + phosphate = 5-(methylsulfanyl)-alpha-D-ribose 1-phosphate + adenine [RHEA:11852]

Pathway: L-methionine biosynthesis via salvage pathway (amino-acid biosynthesis) in Paradevosia tibetensis.
